One subsystem of E_coli_KTE31_388739.3_draft (MGXlab/DNNGIOR), a genome-scale metabolic model of Roseobacter sp. SK209-2-6: 47 reactions and 34 genes.
The model file names no subsystems; reactions are grouped by the subsystem or pathway that their identifiers have in BiGG, VMH, KEGG or MetaCyc, so a group may be only a fragment of its pathway.

- CMP + ATP + H+ <-> CDP + ADP in the cytosol. ATP:CMP phosphotransferase (EC 2.7.4.14, 2.7.4.25), encoded by fig|388739.3.peg.146.
- ATP + CDP <-> ADP + CTP in the cytosol. ATP:CDP phosphotransferase (EC 2.7.4.6), encoded by fig|388739.3.peg.2507.
- H2O + CTP + H+ -> NH3 + UTP in the cytosol. CTP aminohydrolase (EC 3.5.4.13), encoded by fig|388739.3.peg.2563.
- H2O + UTP -> PPi + 2 H+ + UMP in the cytosol. Uridine triphosphate pyrophosphohydrolase (EC 3.6.1.19, 3.6.1.8), encoded by fig|388739.3.peg.2532.
- H2O + UMP -> Uridine + Phosphate in the cytosol. Uridine 5'-monophosphate phosphohydrolase (EC 3.1.3.5), encoded by fig|388739.3.peg.2312 or fig|388739.3.peg.1000 or fig|388739.3.peg.3837 or fig|388739.3.peg.3516.
- H2O + Uridine <-> Uracil + D-Ribose in the cytosol. Uridine ribohydrolase (EC 3.2.2.3, 3.2.2.8), encoded by fig|388739.3.peg.2533.
- Hydrouracil + NAD <-> Uracil + NADH + H+ in the cytosol. 5,6-Dihydrouracil:NAD+ oxidoreductase (EC 1.3.1.1), encoded by fig|388739.3.peg.4353.
- Uracil + PRPP -> PPi + H+ + UMP in the cytosol. UMP:diphosphate phospho-alpha-D-ribosyltransferase (EC 2.4.2.9), encoded by fig|388739.3.peg.3809.
- ATP + H+ + UMP <-> ADP + UDP in the cytosol. ATP:UMP phosphotransferase (EC 2.7.4.14, 2.7.4.22, 2.7.4.4), encoded by fig|388739.3.peg.795.
- Phosphate + Deoxyuridine <-> Uracil + deoxyribose-1-phosphate in the cytosol. deoxyuridine:orthophosphate 2-deoxy-D-ribosyltransferase (EC 2.4.2.1, 2.4.2.23, 2.4.2.3), encoded by fig|388739.3.peg.3593.
- Thymidine + Phosphate <-> Thymine + deoxyribose-1-phosphate in the cytosol. thymidine:phosphate deoxy-alpha-D-ribosyltransferase (EC 2.4.2.2, 2.4.2.4), encoded by fig|388739.3.peg.3807.
- H2O + Cytidine <-> D-Ribose + Cytosine in the cytosol. Cytidine ribohydrolase (EC 3.2.2.3, 3.2.2.8), encoded by fig|388739.3.peg.2533.
- H2O + ATP + L-Glutamine + UTP -> ADP + Phosphate + L-Glutamate + CTP + 2 H+ in the cytosol. UTP:L-glutamine amido-ligase (ADP-forming) (EC 6.3.4.2), encoded by fig|388739.3.peg.3096.
- H2O + CTP -> PPi + CMP + 2 H+ in the cytosol. CTP diphosphohydrolase (diphosphate-forming) (EC 3.6.1.-, 3.6.1.65, 3.6.1.8), encoded by fig|388739.3.peg.2532.
- ATP + NH3 + UTP -> ADP + Phosphate + CTP + 2 H+ in the cytosol. UTP:ammonia ligase(ADP-forming) (EC 6.3.4.2), encoded by fig|388739.3.peg.3096.
- ATP + UDP <-> ADP + UTP in the cytosol. ATP:UDP phosphotransferase (EC 2.7.4.6), encoded by fig|388739.3.peg.2507.
- 2'-Deoxy-5-hydroxymethylcytidine-5'-diphosphate + ATP -> 2'-Deoxy-5-hydroxymethylcytidine-5'-triphosphate + ADP in the cytosol. ATP:2'-deoxy-5-hydroxymethylcytidine-5'-diphosphate phosphotransferase (EC 2.7.4.6), encoded by fig|388739.3.peg.2507.
- dCMP + ATP + H+ <-> ADP + dCDP in the cytosol. ATP:dCMP phosphotransferase (EC 2.7.4.14, 2.7.4.25), encoded by fig|388739.3.peg.146.
- dCDP + ATP <-> dCTP + ADP in the cytosol. ATP:dCDP phosphotransferase (EC 2.7.4.6), encoded by fig|388739.3.peg.2507.
- H2O + H+ + dCTP -> NH3 + dUTP in the cytosol. dCTP aminohydrolase (EC 3.5.4.13), encoded by fig|388739.3.peg.2563.
- dUDP + ATP <-> dUTP + ADP in the cytosol. ATP:dUDP phosphotransferase (EC 2.7.4.6), encoded by fig|388739.3.peg.2507.
- H2O + dUTP -> PPi + 2 H+ + dUMP in the cytosol. dUTP nucleotidohydrolase (EC 3.6.1.19, 3.6.1.23), encoded by fig|388739.3.peg.3255.
- ATP + H+ + dUMP <-> ADP + dUDP in the cytosol. ATP:dUMP phosphotransferase (EC 2.7.4.4, 2.7.4.9), encoded by fig|388739.3.peg.2878.
- H2O + dUMP -> Phosphate + Deoxyuridine in the cytosol. 2'-Deoxyuridine 5'-monophosphate phosphohydrolase (EC 3.1.3.5), encoded by fig|388739.3.peg.3516 or fig|388739.3.peg.3837 or fig|388739.3.peg.3516 or fig|388739.3.peg.2312 or fig|388739.3.peg.1000.
- Deoxyuridine + ATP -> dUMP + ADP + H+ in the cytosol. ATP:deoxyuridine 5'-phosphotransferase (EC 2.7.1.21), encoded by fig|388739.3.peg.3012.
- 5-10-Methylenetetrahydrofolate + dUMP -> dTMP + Dihydrofolate in the cytosol. 5,10-Methylenetetrahydrofolate:dUMP C-methyltransferase (EC 2.1.1.45), encoded by fig|388739.3.peg.3748.
- dTMP + H2O -> Phosphate + Thymidine in the cytosol. Thymidylate 5'-phosphohydrolase (EC 3.1.3.35, 3.1.3.5), encoded by fig|388739.3.peg.3837 or fig|388739.3.peg.2312 or fig|388739.3.peg.1000 or fig|388739.3.peg.3516.
- ATP + Thymidine -> ADP + H+ + dTMP in the cytosol. ATP:thymidine 5'-phosphotransferase (EC 2.7.1.21), encoded by fig|388739.3.peg.3012.
- ATP + H+ + dTMP <-> ADP + dTDP in the cytosol. ATP:dTMP phosphotransferase (EC 2.7.4.12, 2.7.4.13, 2.7.4.9), encoded by fig|388739.3.peg.2878.
- ATP + dTDP <-> ADP + TTP in the cytosol. ATP:dTDP phosphotransferase (EC 2.7.4.6), encoded by fig|388739.3.peg.2507.
- H2O + dCMP -> Deoxycytidine + Phosphate in the cytosol. 2'-Deoxycytidine 5'-monophosphate phosphohydrolase (EC 3.1.3.-, 3.1.3.5), encoded by fig|388739.3.peg.3837 or fig|388739.3.peg.3516 or fig|388739.3.peg.2312 or fig|388739.3.peg.1000.
- H2O + H+ + Deoxycytidine -> NH3 + Deoxyuridine in the cytosol. Deoxycytidine aminohydrolase (EC 3.5.4.14, 3.5.4.5), encoded by fig|388739.3.peg.3806.
- PRPP + Orotate -> PPi + H+ + Orotidylic acid in the cytosol. Orotidine-5'-phosphate:diphosphate phospho-alpha-D-ribosyl-transferase (EC 2.4.2.10), encoded by fig|388739.3.peg.3530.
- Orotidylic acid + H+ -> UMP + CO2 in the cytosol. orotidine-5'-phosphate carboxy-lyase (UMP-forming) (EC 4.1.1.23), encoded by fig|388739.3.peg.1389.
- H2O + S-Dihydroorotate <-> N-Carbamoyl-L-aspartate + H+ in the cytosol. (S)-Dihydroorotate amidohydrolase (EC 3.5.2.3), encoded by fig|388739.3.peg.3680 or fig|388739.3.peg.3531.
- 2',3'-Cyclic CMP + H2O -> 3'-CMP + H+ in the cytosol. 2',3'-Cyclic CMP 3'-nucleotidohydrolase (EC 3.1.4.16), encoded by fig|388739.3.peg.2665 or fig|388739.3.peg.2495.
- H2O + CMP -> Cytidine + Phosphate in the cytosol. Cytidine-5'-monophosphate phosphohydrolase (EC 3.1.3.5, 3.1.3.91), encoded by fig|388739.3.peg.3516 or fig|388739.3.peg.3837 or fig|388739.3.peg.2312 or fig|388739.3.peg.1000.
- H2O + H+ + Cytidine -> NH3 + Uridine in the cytosol. Cytidine aminohydrolase (EC 3.5.4.5), encoded by fig|388739.3.peg.3806.
- 2',3'-Cyclic UMP + H2O -> 3'-UMP + H+ in the cytosol. 2',3'-Cyclic UMP 3'-nucleotidohydrolase (EC 3.1.4.16), encoded by fig|388739.3.peg.2665 or fig|388739.3.peg.2495.
- UppppU + H2O -> UTP + H+ + UMP in the cytosol. P1,P4-bis(5'-uridyl)-tetraphosphate uridylohydrolase (EC 3.6.1.17), encoded by fig|388739.3.peg.525.
- H2O + 2 ATP + L-Glutamine + H2CO3 -> 2 ADP + Phosphate + L-Glutamate + 2 H+ + Carbamoylphosphate in the cytosol. hydrogen-carbonate:L-glutamine amido-ligase (ADP-forming, carbamate-phosphorylating) (EC 6.3.5.5), encoded by fig|388739.3.peg.3022 and fig|388739.3.peg.496.
- L-Aspartate + Carbamoylphosphate -> Phosphate + H+ + N-Carbamoyl-L-aspartate in the cytosol. Carbamoyl-phosphate:L-aspartate carbamoyltransferase (EC 2.1.3.2), encoded by fig|388739.3.peg.3677.
- H2O + Hydrouracil -> H+ + 3-Ureidopropanoate in the cytosol. 5,6-Dihydrouracil amidohydrolase (EC 3.5.2.2), encoded by fig|388739.3.peg.656.
- 3-Ureidopropanoate + H2O + 2 H+ -> NH3 + beta-Alanine + CO2 in the cytosol. N-Carbamoyl-beta-alanine amidohydrolase (EC 3.5.1.6), encoded by fig|388739.3.peg.681 or fig|388739.3.peg.654.
- Dihydrothymine + H2O -> H+ + 3-Ureidoisobutyrate in the cytosol. 5,6-Dihydrothymine amidohydrolase (EC 3.5.2.2), encoded by fig|388739.3.peg.656.
- 3-Ureidoisobutyrate + H2O + 2 H+ -> 3-Aminoisobutanoate + CO2 + NH3 in the cytosol. 3-Ureidoisobutyrate amidohydrolase (EC 3.5.1.6), encoded by fig|388739.3.peg.681 or fig|388739.3.peg.654.
- NADPH + H+ + trdox <-> NADP + trdrd in the cytosol. NADPH:oxidized-thioredoxin oxidoreductase (EC 1.6.4.5, 1.8.1.9), encoded by fig|388739.3.peg.3000.

Genes: fig|388739.3.peg.146, fig|388739.3.peg.2507, fig|388739.3.peg.681, fig|388739.3.peg.654, fig|388739.3.peg.3837, fig|388739.3.peg.3516, fig|388739.3.peg.2312, fig|388739.3.peg.1000, fig|388739.3.peg.1389, fig|388739.3.peg.3530, fig|388739.3.peg.3680, fig|388739.3.peg.3531, fig|388739.3.peg.2665, fig|388739.3.peg.2495, fig|388739.3.peg.2532, fig|388739.3.peg.3807, fig|388739.3.peg.3012, fig|388739.3.peg.4353, fig|388739.3.peg.3809, fig|388739.3.peg.2533, fig|388739.3.peg.3096, fig|388739.3.peg.3677, fig|388739.3.peg.525, fig|388739.3.peg.2563, fig|388739.3.peg.3022, fig|388739.3.peg.496, fig|388739.3.peg.2878, fig|388739.3.peg.3806, fig|388739.3.peg.656, fig|388739.3.peg.795, fig|388739.3.peg.3593, fig|388739.3.peg.3255, fig|388739.3.peg.3000, fig|388739.3.peg.3748

Subsystem: Pyrimidine metabolism